Exchange and demand reactions in Caulobacter segnis ATCC 21756
Subsystem of EMBL GEMs Caulobacter segnis ATCC 21756, a genome-scale metabolic model of Caulobacter segnis ATCC 21756. It holds 194 reactions.

Boundary reactions, extracellular space, both ways: D-Glucose; H2O; H+; 2-Phosphoglycolate; D-Glycerate 2-phosphate; 3,4-Dihydroxy-trans-cinnamate; L-Leucine; 3 Hydroxyphenylacetic acid; 3-Oxoadipate; L-alanine-D-glutamate-meso-2,6-diaminoheptanedioate; 3-Phospho-D-glycerate; 4-Hydroxy-L-threonine; Chloride; L-alanine-D-glutamate-meso-2,6-diaminoheptanedioate-D-alanine; Dextrin; L-Arabinose; L Arabinitol; Acetaldehyde; N-Acetyl-D-glucosamine; Acetate; Choline; Cis-Aconitate; Phosphate; Riboflavin; Adenosine; Ammonium; 2-Oxoglutarate; L-Malate; L-Asparagine; D-Alanine; Glycine; L-Arginine; D Arabinose; Fe3+; L-Lysine; Ornithine; L-Aspartate; Arsenite; Arsenate; Potassium; L-Proline; Cellobiose; Methanol; Butanesulfonate; Butyrate (n-C4:0); Benzaldehyde; Benzoate; Calcium; Catechol; Choline sulfate; Citrate; L-Citrulline; Magnesium; Mn2+; Co2+; Zinc; Succinate; Formate; Oxalate; CO2; Coniferol; L-Carnitine; Cu2+; Cu+; O2; L-Glutamate; Cytidine; Diacetyl; Deoxyadenosine; Decanoate (n-C10:0); Deoxycytidine; Dodecanoate (n-C12:0); Deoxyribose; Deoxyuridine; 1-deoxy-D-xylulose; D-Galacturonate; Hexadecanoate (n-C16:0); Hexadecenoate (n-C16:1); Octadecanoate (n-C18:0); Octadecenoate (n-C18:1); Tetradecanoate (n-C14:0); Ethanolamine; Ethanesulfonate; Ethanol; H2; Fe2+; Enterochelin; Fe-enterobactin; Formamide; D-Fructose; L-Fucose; Fumarate; D-Glucose 1-phosphate; Alpha-D-Galactose 1-phosphate; D-Galactose; D-Galactonate; Galactomannan(n=4 repeat units mannose, alpha-1,4 man); Galactomannan (n=600 repeat units mannose, alpha-1,4 man); Galactomannan(n=6 repeat units mannose, alpha-1,4 man); Reduced glutathione; D-Glucuronate; Beta-1,3/1,4-glucan (Barley, n=6, Glc beta1->3,4 Glc); Beta-1,3/1,4-glucan (Barley, n=4, Glc beta1->3,4 Glc); Glycine betaine; Glycolate; Glycerol; 4-Amino-4-deoxy-L-arabinose modified core oligosaccharide lipid A (G. metallireducens, variant 2); Guanosine; Oxidized glutathione; Hydrogen peroxide; Guanine; Hydrogen sulfide; 3-hydroxycinnamic acid; Hexanesulfonate; L-Histidine; L-Homoserine; 4-Hydroxyphenylacetate; 3-(3-hydroxy-phenyl)propionate; Hypoxanthine; Taurine; Isocitrate; L-Isoleucine; Myo-Inositol; Isethionic acid; KDO(2)-lipid IV(A); Alpha L Arabinan; Lactose; Laminaribiose; Laminarin (n=30 repeat units, beta -1,3 glc); D-Malate; Maltoheptaose; Two linked disacharide pentapeptide murein units (uncrosslinked, middle of chain); Two disacharide linked murein units, pentapeptide crosslinked tetrapeptide (A2pm->D-ala) (middle of chain); Three disacharide linked murein units (pentapeptide crosslinked tetrapeptide (A2pm->D-ala) tetrapeptide corsslinked tetrapeptide (A2pm->D-ala)) (middle of chain); Two disacharide linked murein units, tetrapeptide corsslinked tetrapeptide (A2pm->D-ala) (middle of chain); Three disacharide linked murein units (tetrapeptide crosslinked tetrapeptide (A2pm->D-ala) & tetrapeptide corsslinked tetrapeptide (A2pm->D-ala)) (middle of chain); Two linked disacharide pentapeptide and tetrapeptide murein units (uncrosslinked, middle of chain); Two linked disacharide tetrapeptide murein units (uncrosslinked, middle of chain); Two linked disacharide tetrapeptide and tripeptide murein units (uncrosslinked, middle of chain); Two linked disacharide pentapeptide and tripeptide murein units (uncrosslinked, middle of chain); L-Methionine; L Methionine S oxide; Myo-Inositol hexakisphosphate; Molybdate; Methanesulfonate; Nitrous oxide; NMN; Nitrite; N Ribosylnicotinamide C11H15N2O5; Nitrate.

Boundary reactions, extracellular space, both ways: Nitric oxide; Uridine; Oxaloacetate; Octanoate (n-C8:0); Orotate; Phenylacetic acid; Phthiocerol dimycocerosate A (Mtb); Propionate (n-C3:0); Phenylpropanoate; L-Prolinylglycine; Pyridoxine; Pyruvate; Sulfate; L-Valine; Raffinose; Ribitol; Spermidine; D-Sorbitol; Shikimate; Sulfite; Sulfur; Sulfoacetate; Trans 4 Hydroxycinnamate; D-tartrate; L-tartrate; Tetrathionate; Thymidine; Thymine; Toluene; Thiosulfate; Tetradecenoate (n-C14:1); Xanthosine; Xylan (12 backbone units, 3 glcur side chain); Xylan (4 backbone units, 1 glcur side chain); Xylan (8 backbone units, 2 glcur side chain); Xylotriose; Xylobiose.

Boundary reactions, cytosol, leaves the system: 2-Octaprenyl-6-hydroxyphenol; P-Cresol; 5'-deoxyribose; Heme O; Lipoate (protein bound); Molybdate; Siroheme.